A KEGG organism pathway
Organism: Bremia lactucae (lettuce downy mildew) (Eukaryotes > Protists > Stramenopiles > Oomycetes)
Genes are placed on KEGG's reference pathway by orthology. The organism may not use every step.
Only part of this genome's gene assignments is listed here.

## Reactions
- myo-Inositol + CDP-diacylglycerol => 1-Phosphatidyl-D-myo-inositol. CDP-diacylglycerol + myo-Inositol <=> CMP + 1-Phosphatidyl-D-myo-inositol (R01802, EC 2.7.8.11). Catalysed by CDP-diacylglycerol--inositol 3-phosphatidyltransferase: CCR75_002854 (94346622).
- 1-Phosphatidyl-D-myo-inositol => 1-Phosphatidyl-1D-myo-inositol 4-phosphate. ATP + 1-Phosphatidyl-D-myo-inositol <=> ADP + 1-Phosphatidyl-1D-myo-inositol 4-phosphate (R03361, EC 2.7.1.67). Catalysed by phosphatidylinositol 4-kinase B: CCR75_000595 (94344373), CCR75_003133 (94346901).
- 1D-myo-Inositol 1,3,4,6-tetrakisphosphate => 1D-myo-Inositol 1,3,4,5,6-pentakisphosphate. ATP + 1D-myo-Inositol 1,3,4,6-tetrakisphosphate <=> ADP + 1D-myo-Inositol 1,3,4,5,6-pentakisphosphate (R03478, EC 2.7.1.140). Catalysed by inositol-polyphosphate multikinase: CCR75_007735 (94351464).
- Phytic acid => 1-Diphosinositol pentakisphosphate. ATP + Phytic acid <=> ADP + 1-Diphosinositol pentakisphosphate (R05799, EC 2.7.4.24). Catalysed by inositol-hexakisphosphate/diphosphoinositol-pentakisphosphate 1-kinase: CCR75_003535 (94347300), CCR75_006069 (94349812).
- 5-PP-InsP5 => 1D-myo-Inositol 1,5-bis(diphosphate) 2,3,4,6-tetrakisphosphate. ATP + 5-PP-InsP5 <=> ADP + 1D-myo-Inositol 1,5-bis(diphosphate) 2,3,4,6-tetrakisphosphate (R08964, EC 2.7.4.24). Catalysed by inositol-hexakisphosphate/diphosphoinositol-pentakisphosphate 1-kinase: CCR75_003535, CCR75_006069.
- 1D-myo-Inositol 1,3,4,5-tetrakisphosphate => 1D-myo-Inositol 1,3,4,5,6-pentakisphosphate. ATP + 1D-myo-Inositol 1,3,4,5-tetrakisphosphate <=> ADP + 1D-myo-Inositol 1,3,4,5,6-pentakisphosphate (R10953, EC 2.7.1.151). Catalysed by inositol-polyphosphate multikinase: CCR75_007735.
- D-myo-Inositol 1,4,5-trisphosphate => 1D-myo-Inositol 1,4,5,6-tetrakisphosphate. ATP + D-myo-Inositol 1,4,5-trisphosphate <=> ADP + 1D-myo-Inositol 1,4,5,6-tetrakisphosphate (R05800, EC 2.7.1.151). Catalysed by inositol-polyphosphate multikinase: CCR75_007735.
- 1D-myo-Inositol 1,4,5,6-tetrakisphosphate => 1D-myo-Inositol 1,3,4,5,6-pentakisphosphate. ATP + 1D-myo-Inositol 1,4,5,6-tetrakisphosphate <=> ADP + 1D-myo-Inositol 1,3,4,5,6-pentakisphosphate (R05801, EC 2.7.1.151). Catalysed by inositol-polyphosphate multikinase: CCR75_007735.
- 1-Phosphatidyl-1D-myo-inositol 3-phosphate => 1-Phosphatidyl-D-myo-inositol. 1-Phosphatidyl-1D-myo-inositol 3-phosphate + H2O <=> 1-Phosphatidyl-D-myo-inositol + Orthophosphate (R03363, EC 3.1.3.67). Catalysed by phosphatidylinositol-3,4,5-trisphosphate 3-phosphatase and dual-specificity protein phosphatase PTEN: CCR75_001433 (94345207).
- 1-Phosphatidyl-D-myo-inositol => 1-Phosphatidyl-1D-myo-inositol 3-phosphate. ATP + 1-Phosphatidyl-D-myo-inositol <=> ADP + 1-Phosphatidyl-1D-myo-inositol 3-phosphate (R03362, EC 2.7.1.137). Catalysed by phosphatidylinositol 3-kinase: CCR75_008459 (94352182).
- 1-Phosphatidyl-1D-myo-inositol 3-phosphate => 1-Phosphatidyl-1D-myo-inositol 3,5-bisphosphate. ATP + 1-Phosphatidyl-1D-myo-inositol 3-phosphate <=> ADP + 1-Phosphatidyl-1D-myo-inositol 3,5-bisphosphate (R05802, EC 2.7.1.150). Catalysed by 1-phosphatidylinositol-3-phosphate 5-kinase: CCR75_004256 (94348013).
- Phosphatidylinositol-3,4,5-trisphosphate => 1-Phosphatidyl-D-myo-inositol 4,5-bisphosphate. Phosphatidylinositol-3,4,5-trisphosphate + H2O <=> 1-Phosphatidyl-D-myo-inositol 4,5-bisphosphate + Orthophosphate (R04513, EC 3.1.3.67). Catalysed by phosphatidylinositol-3,4,5-trisphosphate 3-phosphatase and dual-specificity protein phosphatase PTEN: CCR75_001433.
- 1-Phosphatidyl-1D-myo-inositol 4-phosphate => 1-Phosphatidyl-D-myo-inositol. 1-Phosphatidyl-1D-myo-inositol 4-phosphate + H2O <=> 1-Phosphatidyl-D-myo-inositol + Orthophosphate (R11680, EC 3.1.3.-). Catalysed by phosphatidylinositol 4-phosphatase: CCR75_005313 (94349066).
- 1-Phosphatidyl-D-myo-inositol => 1-Phosphatidyl-1D-myo-inositol 5-phosphate. ATP + 1-Phosphatidyl-D-myo-inositol <=> ADP + 1-Phosphatidyl-1D-myo-inositol 5-phosphate (R10951, EC 2.7.1.150). Catalysed by 1-phosphatidylinositol-3-phosphate 5-kinase: CCR75_004256.

## Other genes on the map
- CCR75_001036 (94344812): calmodulin [K02183]

Name of this pathway: Phosphatidylinositol signaling system - Bremia lactucae (lettuce downy mildew)
KEGG pathway blac04070
Class: Environmental Information Processing > Signal transduction
